Pantothenate and CoA biosynthesis in Lactobacillus sp.
Subsystem of Lactobacillus sp. 7_1_47FAA (Tjmoutinho/Lactobacillus), a genome-scale metabolic model of Lactobacillus sp.. It holds 9 reactions and 4 genes.
The model file names no subsystems; reactions are grouped by the subsystem or pathway that their identifiers have in BiGG, VMH, KEGG or MetaCyc, so a group may be only a fragment of its pathway.

1. ATP:pantothenate 4'-phosphotransferase (rxn12510_c), EC 2.7.1.33
   ATP + PAN <=> ADP + H+ + 4-phosphopantothenate  (cytosol)
   Genes: 665945_._3_._peg_._1087 or 665945_._3_._peg_._1087

2. (R)-4'-Phosphopantothenate:L-cysteine ligase (rxn09177_c), EC 6.3.2.5
   CTP + L-Cysteine + 4-phosphopantothenate => PPi + CMP + 2 H+ + (R)-4'-Phosphopantothenoyl-L-cysteine  (cytosol)
   Genes: 665945_._3_._peg_._476

3. ATP:pantothenate 4'-phosphotransferase (rxn03047_c), EC 2.7.1.33
   ATP + N-Pantothenoylcysteine <=> ADP + H+ + (R)-4'-Phosphopantothenoyl-L-cysteine  (cytosol)
   Genes: 665945_._3_._peg_._1087

4. N-[(R)-4'-Phosphopantothenoyl]-L-cysteine carboxy-lyase (rxn02341_c), EC 4.1.1.36
   H+ + (R)-4'-Phosphopantothenoyl-L-cysteine => CO2 + Phosphopantetheine  (cytosol)
   Genes: 665945_._3_._peg_._476 and 665945_._3_._peg_._476

5. ATP:pantetheine-4'-phosphate adenylyltransferase (rxn02175_c), EC 2.7.7.3
   ATP + Phosphopantetheine <=> PPi + Dephospho-CoA  (cytosol)
   Genes: 665945_._3_._peg_._26

6. ATP:dephospho-CoA 3'-phosphotransferase (rxn00100_c), EC 2.7.1.24
   ATP + Dephospho-CoA => ADP + CoA + H+  (cytosol)
   Genes: 665945_._3_._peg_._206

7. ATP:pantothenate 4'-phosphotransferase (rxn02128_c), EC 2.7.1.33, 2.7.1.34
   ATP + Pantetheine <=> ADP + H+ + Phosphopantetheine  (cytosol)
   Genes: 665945_._3_._peg_._1087

8. (R)-4'-Phosphopantothenate:L-cysteine ligase (rxn12512_c), EC 6.3.2.5, 6.3.2.51
   ATP + L-Cysteine + 4-phosphopantothenate => PPi + AMP + 2 H+ + (R)-4'-Phosphopantothenoyl-L-cysteine  (cytosol)
   Genes: 665945_._3_._peg_._476

9. CoA:apo-[acyl-carrier-protein] pantetheinephosphotransferase (rxn06023_c), EC 2.7.8.-, 2.7.8.7
   CoA + apo-ACP => Adenosine 3-5-bisphosphate + ACP  (cytosol)